A KEGG organism pathway
Organism: Duncaniella dubosii (Prokaryotes > Bacteria > Bacteroidota > Duncaniella)
Derived from the reference map by orthology, which does not show that the pathway is active here.

Reaction sequence 1
Step 1: Pantothenate => D-4'-Phosphopantothenate. ATP + Pantothenate <=> ADP + D-4'-Phosphopantothenate (R03018, EC 2.7.1.33). Catalysed by type III pantothenate kinase: E7747_07490.
Step 2: D-4'-Phosphopantothenate => (R)-4'-Phosphopantothenoyl-L-cysteine. CTP + D-4'-Phosphopantothenate + L-Cysteine <=> CMP + Diphosphate + (R)-4'-Phosphopantothenoyl-L-cysteine (R04231, EC 6.3.2.5). Catalysed by phosphopantothenoylcysteine decarboxylase / phosphopantothenate---cysteine ligase: coaBC (E7747_00145).
Step 3: (R)-4'-Phosphopantothenoyl-L-cysteine => Pantetheine 4'-phosphate. (R)-4'-Phosphopantothenoyl-L-cysteine <=> Pantetheine 4'-phosphate + CO2 (R03269, EC 4.1.1.36). Catalysed by phosphopantothenoylcysteine decarboxylase / phosphopantothenate---cysteine ligase: coaBC.
Step 4: Pantetheine 4'-phosphate <=> Dephospho-CoA. ATP + Pantetheine 4'-phosphate <=> Diphosphate + Dephospho-CoA (R03035, EC 2.7.7.3). Catalysed by pantetheine-phosphate adenylyltransferase: coaD (E7747_07260).
Step 5: Dephospho-CoA => CoA. ATP + Dephospho-CoA <=> ADP + CoA (R00130, EC 2.7.1.24). Catalysed by dephospho-CoA kinase: coaE (E7747_00070).

Reaction sequence 2 (genes listed for only part of it)
Step 1: L-Valine <=> 3-Methyl-2-oxobutanoic acid. L-Valine + 2-Oxoglutarate <=> 3-Methyl-2-oxobutanoic acid + L-Glutamate (R01214, EC 2.6.1.42). Catalysed by branched-chain amino acid aminotransferase: E7747_08640.
Step 2: 3-Methyl-2-oxobutanoic acid => 2-Dehydropantoate. 5,10-Methylenetetrahydrofolate + 3-Methyl-2-oxobutanoic acid + H2O <=> Tetrahydrofolate + 2-Dehydropantoate (R01226, EC 2.1.2.11). Catalysed by 3-methyl-2-oxobutanoate hydroxymethyltransferase: panB (E7747_05650).
Step 3: 2-Dehydropantoate <=> (R)-Pantoate. Reaction R02472. No gene is listed for this step.
Step 4: New starting compound: L-Aspartate => beta-Alanine. L-Aspartate <=> beta-Alanine + CO2 (R00489, EC 4.1.1.11). Catalysed by aspartate 1-decarboxylase: E7747_13755.
Step 5: (R)-Pantoate + beta-Alanine => Pantothenate. ATP + (R)-Pantoate + beta-Alanine <=> AMP + Diphosphate + Pantothenate (R02473, EC 6.3.2.1). Catalysed by pantoate--beta-alanine ligase: E7747_13750.

Further reactions
- Pyruvate => (S)-2-Acetolactate. (S)-2-Acetolactate + CO2 <=> 2 Pyruvate (R00226, EC 2.2.1.6). Catalysed by acetolactate synthase I/II/III large subunit: ilvB (E7747_06855); acetolactate synthase I/III small subunit: ilvN (E7747_06850).
- (S)-2-Acetolactate => (R)-2,3-Dihydroxy-3-methylbutanoate. (R)-2,3-Dihydroxy-3-methylbutanoate + NADP+ <=> (S)-2-Acetolactate + NADPH + H+ (R04439, EC 1.1.1.86). Catalysed by ketol-acid reductoisomerase: ilvC (E7747_06840).
- (R)-2,3-Dihydroxy-3-methylbutanoate => 3-Methyl-2-oxobutanoic acid. (R)-2,3-Dihydroxy-3-methylbutanoate <=> 3-Methyl-2-oxobutanoic acid + H2O (R04441, EC 4.2.1.9). Catalysed by dihydroxy-acid dehydratase: ilvD (E7747_06860).
- Pantetheine => Pantetheine 4'-phosphate. ATP + Pantetheine <=> ADP + Pantetheine 4'-phosphate (R02971, EC 2.7.1.33). Catalysed by type III pantothenate kinase: E7747_07490.
- N-((R)-Pantothenoyl)-L-cysteine => (R)-4'-Phosphopantothenoyl-L-cysteine. ATP + N-((R)-Pantothenoyl)-L-cysteine <=> ADP + (R)-4'-Phosphopantothenoyl-L-cysteine (R04391, EC 2.7.1.33). Catalysed by type III pantothenate kinase: E7747_07490.

The pathway described above: Pantothenate and CoA biosynthesis - Duncaniella dubosii
KEGG pathway ddb00770
Class: Metabolism > Metabolism of cofactors and vitamins

Modules complete in this genome
- Valine/isoleucine biosynthesis, pyruvate => valine / 2-oxobutanoate => isoleucine (M00019)
- Coenzyme A biosynthesis, pantothenate => CoA (M00120)
